Glycosylphosphatidylinositol-anchor biosynthesis in Cladophialophora bantiana CBS 173.52

Class: Glycolipid biosynthesis. Proteins placed by automatic annotation (unreviewed entries).

Other members. Genes: Z519_12617 (A0A0D2E9N3), Z519_08870 (A0A0D2EJK6), Z519_00489 (A0A0D2F9R8), Z519_05132 (A0A0D2G5A7), Z519_02714 (A0A0D2GG19), Z519_00570 (A0A0D2GKH1), Z519_11856 (A0A0D2H2N3), Z519_09363 (A0A0D2H9K9), Z519_07740 (A0A0D2HLU6), Z519_04571 (A0A0D2HUR6), Z519_00396 (A0A0D2HZ27), Z519_02772 (A0A0D2I2E4), Z519_02782 (A0A0D2I2G3), Z519_06209 (A0A0D2I9Z2)
